Organism: Haloferax volcanii DS2. Proteins placed by automatic annotation (unreviewed entries).

Sub-pathway: 5-phospho-alpha-D-ribose 1-diphosphate from D-ribose 5-phosphate (route I)
Step 1 of 1: ribose-phosphate diphosphokinase (EC 2.7.6.1). Genes: prsA (HVO_0233, D4GZH8)
  D-ribose 5-phosphate + ATP = 5-phospho-alpha-D-ribose 1-diphosphate + AMP + H(+) [RHEA:15609]

Pathway: 5-phospho-alpha-D-ribose 1-diphosphate biosynthesis (metabolic intermediate biosynthesis) in Haloferax volcanii DS2.
